EMBL GEMs Hyphomicrobium denitrificans ATCC 51888: Glycolysis / Gluconeogenesis
Organism: Hyphomicrobium denitrificans ATCC 51888
13 reactions and 21 genes.
The model file names no subsystems; reactions are grouped by the subsystem or pathway that their identifiers have in BiGG, VMH, KEGG or MetaCyc, so a group may be only a fragment of its pathway.

1. Alcohol dehydrogenase (ethanol, NADP) (ALCD2y), EC 1.1.1.1, 1.1.1.184, 1.1.1.2
   Ethanol + Nicotinamide adenine dinucleotide phosphate <-> Acetaldehyde + H+ + Nicotinamide adenine dinucleotide phosphate - reduced  (cytosol)
   Genes: WP_013214142.1 or WP_013216465.1

2. Enolase (ENO), EC 4.2.1.11
   D-Glycerate 2-phosphate <-> H2O + Phosphoenolpyruvate  (cytosol)
   Genes: WP_013215730.1

3. Pyruvate kinase (PYK), EC 2.7.1.40
   ADP + H+ + Phosphoenolpyruvate -> ATP + Pyruvate  (cytosol)
   Genes: WP_013215675.1 or WP_013216599.1

4. Pyruvate dehydrogenase (PDH), EC 2.3.1.12
   Coenzyme A + Nicotinamide adenine dinucleotide + Pyruvate -> Acetyl-CoA + CO2 + Nicotinamide adenine dinucleotide - reduced  (cytosol)
   Genes: (WP_013214926.1 and WP_013214927.1 and WP_013214928.1) or (WP_013214926.1 and WP_013214927.1 and WP_013217178.1)

5. Fructose-bisphosphatase (FBP), EC 3.1.3.11
   D-Fructose 1,6-bisphosphate + H2O -> D-Fructose 6-phosphate + Phosphate  (cytosol)
   Genes: WP_013215551.1 or WP_013217085.1

6. Glucose-6-phosphate isomerase (PGI), EC 5.3.1.9
   D-Glucose 6-phosphate <-> D-Fructose 6-phosphate  (cytosol)
   Genes: WP_013216557.1

7. Glycine-cleavage complex (GCCc), EC 1.8.1.4
   Nicotinamide adenine dinucleotide + Dihydrolipolprotein -> H+ + Nicotinamide adenine dinucleotide - reduced + Lipoylprotein  (cytosol)
   Genes: WP_013217376.1

8. Hexokinase (D-glucose:ATP) (HEX1), EC 2.7.1.2
   ATP + D-Glucose -> ADP + D-Glucose 6-phosphate + H+  (cytosol)

9. PEPCK re (PEPCK_re), EC 4.1.1.32
   GTP + Oxaloacetate -> CO2 + GDP + Phosphoenolpyruvate  (cytosol)
   Genes: WP_013216254.1

10. Phosphoglycerate mutase (PGM), EC 5.4.2.12
   D-Glycerate 2-phosphate <-> 3-Phospho-D-glycerate  (cytosol)
   Genes: WP_013215471.1 or WP_013215931.1 or WP_013216419.1 or WP_013217277.1

11. Phosphoglycerate kinase (PGK), EC 2.7.2.3
   3-Phospho-D-glycerate + ATP <-> 3-Phospho-D-glyceroyl phosphate + ADP  (cytosol)
   Genes: WP_013215589.1

12. Glyceraldehyde-3-phosphate dehydrogenase (GAPD), EC 1.2.1.59
   Glyceraldehyde 3-phosphate + Nicotinamide adenine dinucleotide + Phosphate <-> 3-Phospho-D-glyceroyl phosphate + H+ + Nicotinamide adenine dinucleotide - reduced  (cytosol)
   Genes: WP_013216402.1

13. Triose-phosphate isomerase (TPI), EC 5.3.1.1
   Dihydroxyacetone phosphate <-> Glyceraldehyde 3-phosphate  (cytosol)
   Genes: WP_013215475.1 or WP_013215589.1